A KEGG organism pathway
Organism: Sinocyclocheilus anshuiensis (Eukaryotes > Animals > Fishes > Cypriniformes)
Derived from the reference map by orthology, which does not show that the pathway is active here.

Genes:
* ube2r2 (107662655): ubiquitin-conjugating enzyme E2 R2 [K02207; EC 2.3.2.23]
* 107665227: ubiquitin-conjugating enzyme E2 R2-like [K02207; EC 2.3.2.23]
* 107676329: ubiquitin-conjugating enzyme E2 R2-like [K02207; EC 2.3.2.23]
* 107676989: ubiquitin-conjugating enzyme E2 R2-like [K02207; EC 2.3.2.23]
* 107698498: ubiquitin-conjugating enzyme E2 R2-like [K02207; EC 2.3.2.23]
* 107699419: ubiquitin-conjugating enzyme E2 R2-like [K02207; EC 2.3.2.23]
* 107660378: ubiquitin-60S ribosomal protein L40 [K02927]
* 107694989: ubiquitin-like isoform X1 [K02927]
* 107696297: ubiquitin-60S ribosomal protein L40-like [K02927]
* 107672676: ubiquitin-40S ribosomal protein S27a [K02977]
* rps27a (107678226): ubiquitin-40S ribosomal protein S27a [K02977]
* skp1 (107661767): S-phase kinase-associated protein 1 [K03094]
* 107692975: S-phase kinase-associated protein 1 [K03094]
* 107694091: TNF receptor-associated factor 6 [K03175; EC 2.3.2.27]
* 107696643: TNF receptor-associated factor 6-like [K03175; EC 2.3.2.27]
* uba7 (107666069): ubiquitin-like modifier-activating enzyme 1 isoform X1 [K03178; EC 6.2.1.45]
* 107672015: ubiquitin-like modifier-activating enzyme 1 [K03178; EC 6.2.1.45]
* uba1 (107699604): ubiquitin-like modifier-activating enzyme 1 [K03178; EC 6.2.1.45]
* 107656141: cullin 1 [K03347]
* 107663526: cullin 1 [K03347]
* 107686696: cullin 1 [K03347]
* 107695409: cullin 1 [K03347]
* anapc1 (107655572): anaphase-promoting complex subunit 1 isoform X1 [K03348]
* 107679132: anaphase-promoting complex subunit 1-like [K03348]
* 107683706: anaphase-promoting complex subunit 2-like [K03349]
* 107684355: anaphase-promoting complex subunit 2-like [K03349]
* 107662422: cell division cycle protein 27 homolog [K03350]
* cdc27 (107694964): cell division cycle protein 27 homolog isoform X1 [K03350]
* 107665412: anaphase-promoting complex subunit 4-like [K03351]
* 107683992: LOW QUALITY PROTEIN: anaphase-promoting complex subunit 4-like [K03351]
* 107687977: anaphase-promoting complex subunit 5-like isoform X1 [K03352]
* anapc5 (107703168): anaphase-promoting complex subunit 5-like isoform X1 [K03352]
* 107673708: cell division cycle protein 16 homolog [K03353]
* cdc16 (107695467): cell division cycle protein 16 homolog [K03353]
* 107664992: anaphase-promoting complex subunit 7 [K03354]
* 107674331: anaphase-promoting complex subunit 7-like [K03354]
* 107668434: cell division cycle protein 23 homolog [K03355]
* cdc23 (107692994): cell division cycle protein 23 homolog [K03355]
* 107653195: anaphase-promoting complex subunit 10-like [K03357]
* anapc10 (107694426): anaphase-promoting complex subunit 10 [K03357]
* anapc11 (107669546): anaphase-promoting complex subunit 11 isoform X1 [K03358]
* 107663762: anaphase-promoting complex subunit CDC26 [K03359]
* cdc26 (107691734): anaphase-promoting complex subunit CDC26 isoform X1 [K03359]
* 107655672: F-box/WD repeat-containing protein 11-like isoform X1 [K03362]
* 107660901: F-box/WD repeat-containing protein 11-like isoform X1 [K03362]
* 107678030: F-box/WD repeat-containing protein 11-like isoform X1 [K03362]
* 107687420: F-box/WD repeat-containing protein 11 isoform X1 [K03362]
* 107677877: cell division cycle protein 20 homolog [K03363]
* 107700550: cell division cycle protein 20 homolog [K03363]
* fzr1 (107676940): fizzy-related protein homolog [K03364]
* fzr1a (107695263): fizzy-related protein homolog [K03364]
* rbx1 (107672143): E3 ubiquitin-protein ligase RBX1 [K03868; EC 2.3.2.32]
* 107695112: RING-box protein 1-like [K03868; EC 2.3.2.32]
* 107679386: cullin-3-like [K03869]
* cul3b (107680092): cullin-3 [K03869]
* cul3a (107698473): cullin-3-B-like [K03869]
* cul2 (107653802): cullin 2 [K03870]
* 107692764: cullin 2 [K03870]
* 107667384: von Hippel-Lindau disease tumor suppressor-like isoform X1 [K03871]
* vhll (107694281): von Hippel-Lindau disease tumor suppressor-like isoform X1 [K03871]
* 107657831: transcription elongation factor B polypeptide 1-like [K03872]
* elocb (107664095): transcription elongation factor B polypeptide 1 [K03872]
* 107686033: transcription elongation factor B polypeptide 1 [K03872]
* 107691453: transcription elongation factor B polypeptide 1-like isoform X1 [K03872]
* elob (107674159): transcription elongation factor B polypeptide 2-like [K03873]
* tceb2 (107674839): transcription elongation factor B polypeptide 2 [K03873]
* 107682263: transcription elongation factor B polypeptide 2-like [K03873]
* 107681151: S-phase kinase-associated protein 2-like isoform X1 [K03875]
* 107703541: S-phase kinase-associated protein 2-like isoform X1 [K03875]
* map3k1 (107670047): mitogen-activated protein kinase kinase kinase 1-like isoform X1 [K04416; EC 2.7.11.25]
* 107702559: mitogen-activated protein kinase kinase kinase 1-like [K04416; EC 2.7.11.25]
* 107672262: E3 ubiquitin-protein ligase Siah1 [K04506; EC 2.3.2.27]
* siah1 (107686283): E3 ubiquitin-protein ligase Siah1 [K04506; EC 2.3.2.27]
* 107665763: ubiquitin-conjugating enzyme E2 L3-like [K04552; EC 2.3.2.23]
* 107668757: ubiquitin-conjugating enzyme E2 L3 [K04552; EC 2.3.2.23]
* 107704121: ubiquitin-conjugating enzyme E2 L3-like [K04552; EC 2.3.2.23]
* ube2l3b (107704644): ubiquitin-conjugating enzyme E2 L3 [K04552; EC 2.3.2.23]
* 107664234: ubiquitin-conjugating enzyme E2 J2-like [K04554; EC 2.3.2.23]
* 107697915: ubiquitin-conjugating enzyme E2 J2 [K04554; EC 2.3.2.23]
* 107660015: ubiquitin-conjugating enzyme E2 G2-like [K04555; EC 2.3.2.23]
* ube2g2 (107678222): ubiquitin-conjugating enzyme E2 G2 [K04555; EC 2.3.2.23]
* 107669573: E3 ubiquitin-protein ligase parkin-like isoform X1 [K04556; EC 2.3.2.31]
* 107696378: E3 ubiquitin-protein ligase parkin-like [K04556; EC 2.3.2.31]
* ube2kb (107671909): ubiquitin-conjugating enzyme E2 K [K04649; EC 2.3.2.23]
* 107676795: ubiquitin-conjugating enzyme E2 K-like [K04649; EC 2.3.2.23]
* 107684862: ubiquitin-conjugating enzyme E2 K-like [K04649; EC 2.3.2.23]
* 107700295: ubiquitin-conjugating enzyme E2 K isoform X1 [K04649; EC 2.3.2.23]
* 107672120: E3 ubiquitin-protein ligase SMURF2-like [K04678; EC 2.3.2.26]
* 107674676: E3 ubiquitin-protein ligase SMURF1-like isoform X1 [K04678; EC 2.3.2.26]
* 107695141: E3 ubiquitin-protein ligase SMURF2-like [K04678; EC 2.3.2.26]
* smurf1 (107703417): E3 ubiquitin-protein ligase SMURF1 isoform X1 [K04678; EC 2.3.2.26]
* 107690337: suppressor of cytokine signaling 1-like [K04694]
* 107692730: suppressor of cytokine signaling 1-like [K04694]
* socs3b (107690914): suppressor of cytokine signaling 3-like [K04696]
* cbl (107683813): E3 ubiquitin-protein ligase CBL isoform X1 [K04707; EC 2.3.2.27]
* 107690460: E3 ubiquitin-protein ligase CBL-like isoform X1 [K04707; EC 2.3.2.27]
* 107666595: E3 ubiquitin-protein ligase XIAP-like isoform X1 [K04725; EC 2.3.2.27]
* 107670164: E3 ubiquitin-protein ligase XIAP-like [K04725; EC 2.3.2.27]
* wwp2 (107667683): NEDD4-like E3 ubiquitin-protein ligase WWP2 isoform X1 [K05630; EC 2.3.2.26]
* 107695956: NEDD4-like E3 ubiquitin-protein ligase WWP2 [K05630; EC 2.3.2.26]
* 107666068: E3 ubiquitin-protein ligase Itchy-like isoform X1 [K05632; EC 2.3.2.26]
* 107681287: E3 ubiquitin-protein ligase Itchy-like isoform X1 [K05632; EC 2.3.2.26]
* 107694422: E3 ubiquitin-protein ligase Itchy-like [K05632; EC 2.3.2.26]
* wwp1 (107668154): NEDD4-like E3 ubiquitin-protein ligase WWP1 [K05633; EC 2.3.2.26]
* 107678480: LOW QUALITY PROTEIN: NEDD4-like E3 ubiquitin-protein ligase WWP1 [K05633; EC 2.3.2.26]
* 107692244: E3 ubiquitin-protein ligase Mdm2 isoform X1 [K06643; EC 2.3.2.27]
* 107694202: E3 ubiquitin-protein ligase Mdm2-like [K06643; EC 2.3.2.27]
* ube2c (107666078): ubiquitin-conjugating enzyme E2 C [K06688; EC 2.3.2.23]
* 107696392: ubiquitin-conjugating enzyme E2 C-like [K06688; EC 2.3.2.23]
* 107654054: ubiquitin-conjugating enzyme E2 D4-like isoform X1 [K06689; EC 2.3.2.23]
* 107660164: ubiquitin-conjugating enzyme E2 D2-like [K06689; EC 2.3.2.23]
* ube2d1a (107663272): ubiquitin-conjugating enzyme E2 D4-like [K06689; EC 2.3.2.23]
* ube2d3 (107666513): ubiquitin-conjugating enzyme E2 D2 isoform X1 [K06689; EC 2.3.2.23]
* 107667076: ubiquitin-conjugating enzyme E2 D2-like isoform X1 [K06689; EC 2.3.2.23]
* 107671130: ubiquitin-conjugating enzyme E2 D4-like [K06689; EC 2.3.2.23]
* 107677353: ubiquitin-conjugating enzyme E2 D2-like [K06689; EC 2.3.2.23]
* 107677381: ubiquitin-conjugating enzyme E2 D2-like [K06689; EC 2.3.2.23]
* ube2d4 (107678444): ubiquitin-conjugating enzyme E2 D4 [K06689; EC 2.3.2.23]
* 107680290: ubiquitin-conjugating enzyme E2 D2-like [K06689; EC 2.3.2.23]
* 107695533: ubiquitin-conjugating enzyme E2 D4-like [K06689; EC 2.3.2.23]
* 107697612: ubiquitin-conjugating enzyme E2 D2-like isoform X1 [K06689; EC 2.3.2.23]
* 107698105: ubiquitin-conjugating enzyme E2 D4 [K06689; EC 2.3.2.23]
* 107695540: rho-related BTB domain-containing protein 1-like isoform X1 [K07868]
* 107679943: E3 ubiquitin-protein ligase Midline-1-like [K08285; EC 2.3.2.27]
* mid1 (107691263): E3 ubiquitin-protein ligase Midline-1-like [K08285; EC 2.3.2.27]
* 107658630: ubiquitin B/C [K08770]
* ubc (107689593): ubiquitin B/C [K08770]
* stub1 (107667094): STIP1 homology and U box-containing protein 1-like [K09561; EC 2.3.2.27]
* stub1 (107687053): E3 ubiquitin-protein ligase CHIP [K09561; EC 2.3.2.27]
* fbxo2 (107654389): F-box protein 2 [K10099]
* 107654414: F-box protein 2 [K10099]
* ddb2 (107686311): DNA damage-binding protein 2 isoform X1 [K10140]
* 107658354: E3 ubiquitin-protein ligase RFWD2-like [K10143; EC 2.3.2.27]
* 107678936: E3 ubiquitin-protein ligase RFWD2-like [K10143; EC 2.3.2.27]
* rchy1 (107667418): RING finger and CHY zinc finger domain-containing protein 1 isoform X1 [K10144; EC 2.3.2.27]
* fbxw8 (107667234): F-box and WD-40 domain protein 8 [K10264]
* 107657849: DNA excision repair protein ERCC-8-like [K10570]
* ercc8 (107700552): DNA excision repair protein ERCC-8 isoform X1 [K10570]
* 107654249: ubiquitin-conjugating enzyme E2 A-like [K10573; EC 2.3.2.23]
* ube2a (107658114): ubiquitin-conjugating enzyme E2 A [K10573; EC 2.3.2.23]
* 107665433: ubiquitin-conjugating enzyme E2 A [K10573; EC 2.3.2.23]
* 107667657: ubiquitin-conjugating enzyme E2 A-like [K10573; EC 2.3.2.23]
* 107688769: ubiquitin-conjugating enzyme E2 A-like [K10573; EC 2.3.2.23]
* 107702882: ubiquitin-conjugating enzyme E2 A-like [K10573; EC 2.3.2.23]
* ube2b (107661681): ubiquitin-conjugating enzyme E2 B isoform X1 [K10574; EC 2.3.2.23]
* 107692974: ubiquitin-conjugating enzyme E2 B isoform X1 [K10574; EC 2.3.2.23]
* ube2g1a (107664516): ubiquitin-conjugating enzyme E2 G1 isoform X1 [K10575; EC 2.3.2.23]
* 107686891: ubiquitin-conjugating enzyme E2 G1-like [K10575; EC 2.3.2.23]
* 107692306: ubiquitin-conjugating enzyme E2 G1-like [K10575; EC 2.3.2.23]
* 107676921: ubiquitin-conjugating enzyme E2 H [K10576; EC 2.3.2.23]
* 107690610: ubiquitin-conjugating enzyme E2 H-like [K10576; EC 2.3.2.23]
* 107667192: SUMO-conjugating enzyme UBC9-B-like [K10577]
* 107672151: SUMO-conjugating enzyme UBC9-like [K10577]
* 107660519: ubiquitin-conjugating enzyme E2 J1-like [K10578; EC 2.3.2.23]
* ube2j1 (107680311): ubiquitin-conjugating enzyme E2 J1 [K10578; EC 2.3.2.23]
* 107694448: NEDD8-conjugating enzyme Ubc12 [K10579; EC 2.3.2.34]
* 107703642: NEDD8-conjugating enzyme Ubc12-like [K10579; EC 2.3.2.34]
* 107658971: ubiquitin-conjugating enzyme E2 N-like isoform X1 [K10580; EC 2.3.2.23]
* 107662231: ubiquitin-conjugating enzyme E2 N-like [K10580; EC 2.3.2.23]
* 107662232: ubiquitin-conjugating enzyme E2 N-like [K10580; EC 2.3.2.23]
* ube2na (107686238): ubiquitin-conjugating enzyme E2 N [K10580; EC 2.3.2.23]
* ube2o (107702992): (E3-independent) E2 ubiquitin-conjugating enzyme [K10581; EC 2.3.2.24]
* 107661444: ubiquitin-conjugating enzyme E2 Q2-like isoform X1 [K10582; EC 2.3.2.23]
* 107668694: ubiquitin-conjugating enzyme E2 Q2-like isoform X1 [K10582; EC 2.3.2.23]
* 107691500: ubiquitin-conjugating enzyme E2Q-like protein 1 isoform X1 [K10582; EC 2.3.2.23]
* ube2q1 (107692468): ubiquitin-conjugating enzyme E2 Q2-like isoform X1 [K10582; EC 2.3.2.23]
* ube2ql1 (107694332): ubiquitin-conjugating enzyme E2Q-like protein 1 isoform X1 [K10582; EC 2.3.2.23]
* 107696278: ubiquitin-conjugating enzyme E2 Q2-like isoform X1 [K10582; EC 2.3.2.23]
* 107673048: ubiquitin-conjugating enzyme E2 S [K10583; EC 2.3.2.23]
* 107692555: ubiquitin-conjugating enzyme E2 S-like [K10583; EC 2.3.2.23]
* 107662392: ubiquitin-conjugating enzyme E2 Z-like [K10585; EC 2.3.2.23]
* 107671500: ubiquitin-conjugating enzyme E2 Z [K10585; EC 2.3.2.23]
* 107670830: baculoviral IAP repeat-containing protein 6-like [K10586; EC 2.3.2.23]
* 107689818: baculoviral IAP repeat-containing protein 6-like [K10586; EC 2.3.2.23]
* ube3a (107673540): ubiquitin-protein ligase E3A [K10587; EC 2.3.2.26]
* 107654616: ubiquitin-protein ligase E3B-like [K10588; EC 2.3.2.26]
* 107672623: ubiquitin-protein ligase E3B-like [K10588; EC 2.3.2.26]
* 107653289: ubiquitin-protein ligase E3C-like isoform X1 [K10589; EC 2.3.2.26]
* ube3c (107684811): ubiquitin-protein ligase E3C-like [K10589; EC 2.3.2.26]
* trip12 (107679016): E3 ubiquitin-protein ligase TRIP12 isoform X1 [K10590; EC 2.3.2.26]
* 107684619: LOW QUALITY PROTEIN: E3 ubiquitin-protein ligase TRIP12-like [K10590; EC 2.3.2.26]
* 107659054: E3 ubiquitin-protein ligase NEDD4-like isoform X1 [K10591; EC 2.3.2.26]
* nedd4 (107662490): E3 ubiquitin-protein ligase NEDD4 isoform X1 [K10591; EC 2.3.2.26]
* 107681970: LOW QUALITY PROTEIN: E3 ubiquitin-protein ligase HUWE1-like [K10592; EC 2.3.2.26]
* 107695790: LOW QUALITY PROTEIN: E3 ubiquitin-protein ligase HUWE1-like [K10592; EC 2.3.2.26]
* 107659085: E3 ubiquitin-protein ligase UBR5-like isoform X1 [K10593; EC 2.3.2.26]
* 107677650: E3 ubiquitin-protein ligase UBR5 isoform X1 [K10593; EC 2.3.2.26]
* 107662710: LOW QUALITY PROTEIN: probable E3 ubiquitin-protein ligase HERC1 [K10594; EC 2.3.2.26]
* 107674452: LOW QUALITY PROTEIN: probable E3 ubiquitin-protein ligase HERC1 [K10594; EC 2.3.2.26]
* 107700351: probable E3 ubiquitin-protein ligase HERC1 [K10594; EC 2.3.2.26]
* 107701925: LOW QUALITY PROTEIN: probable E3 ubiquitin-protein ligase HERC1 [K10594; EC 2.3.2.26]
* 107673457: E3 ubiquitin-protein ligase HERC2-like [K10595; EC 2.3.2.26]
* 107685329: E3 ubiquitin-protein ligase HERC2-like [K10595; EC 2.3.2.26]
* 107683820: LOW QUALITY PROTEIN: ubiquitin conjugation factor E4 A-like [K10596; EC 2.3.2.27]
* 107690452: ubiquitin conjugation factor E4 A-like isoform X1 [K10596; EC 2.3.2.27]
* ube4b (107681967): ubiquitin conjugation factor E4 B-like isoform X1 [K10597; EC 2.3.2.27]
* 107695775: LOW QUALITY PROTEIN: ubiquitin conjugation factor E4 B-like [K10597; EC 2.3.2.27]
* ppil2 (107668758): peptidyl-prolyl cis-trans isomerase-like 2 [K10598; EC 5.2.1.8]
* 107704977: peptidyl-prolyl cis-trans isomerase-like 2 [K10598; EC 5.2.1.8]
* prpf19 (107660437): pre-mRNA-processing factor 19 [K10599; EC 2.3.2.27]
* 107667461: pre-mRNA-processing factor 19-like [K10599; EC 2.3.2.27]
* ubox5 (107704588): RING finger protein 37 isoform X1 [K10600; EC 2.3.2.27]
* 107662029: E3 ubiquitin-protein ligase synoviolin-like [K10601; EC 2.3.2.27]
* syvn1 (107664765): E3 ubiquitin-protein ligase synoviolin isoform X1 [K10601; EC 2.3.2.27]
* nhlrc1 (107677641): E3 ubiquitin-protein ligase NHLRC1 [K10602; EC 2.3.2.27]
* 107691773: autoimmune regulator [K10603]
* mgrn1a (107669220): probable E3 ubiquitin-protein ligase MGRN1 isoform X1 [K10604; EC 2.3.2.27]
* 107670506: E3 ubiquitin-protein ligase MGRN1-like isoform X1 [K10604; EC 2.3.2.27]
* 107672503: E3 ubiquitin-protein ligase MGRN1-like isoform X1 [K10604; EC 2.3.2.27]
* fancl (107655451): E3 ubiquitin-protein ligase FANCL [K10606; EC 2.3.2.27]
* 107675509: E3 ubiquitin-protein ligase TRIM32-like [K10607; EC 2.3.2.27]
* 107683757: E3 ubiquitin-protein ligase TRIM32-like [K10607; EC 2.3.2.27]
* 107686133: E3 ubiquitin-protein ligase TRIM37-like [K10608; EC 2.3.2.27]
* 107691657: E3 ubiquitin-protein ligase TRIM37-like isoform X1 [K10608; EC 2.3.2.27]
* cul4a (107654650): cullin-4A [K10609]
* 107658014: cullin-4B [K10609]
* 107664345: cullin-4B-like isoform X1 [K10609]
* 107681355: LOW QUALITY PROTEIN: DNA damage-binding protein 1-like [K10610]
* 107681436: LOW QUALITY PROTEIN: DNA damage-binding protein 1-like [K10610]
* 107659927: cullin-5-like [K10612]
* 107681186: cullin-5-like isoform X1 [K10612]
* cul5a (107701426): cullin-5 isoform X1 [K10612]
* 107703544: cullin-5-like isoform X1 [K10612]
* herc3 (107675768): LOW QUALITY PROTEIN: probable E3 ubiquitin-protein ligase HERC3 [K10614; EC 2.3.2.26]
* 107684306: probable E3 ubiquitin-protein ligase HERC3 [K10614; EC 2.3.2.26]
* 107676039: probable E3 ubiquitin-protein ligase HERC3 [K10615; EC 2.3.2.26]
* 107689351: probable E3 ubiquitin-protein ligase HERC4 isoform X1 [K10615; EC 2.3.2.26]
* 107689752: probable E3 ubiquitin-protein ligase HERC4 isoform X1 [K10615; EC 2.3.2.26]
* 107683835: SUMO-activating enzyme subunit 1 [K10684; EC 6.2.1.45]
* 107690439: SUMO-activating enzyme subunit 1-like isoform X1 [K10684; EC 6.2.1.45]
* uba2 (107654153): SUMO-activating enzyme subunit 2 [K10685; EC 6.2.1.45]
* 107701803: SUMO-activating enzyme subunit 2-like [K10685; EC 6.2.1.45]
* 107656056: NEDD8-activating enzyme E1 catalytic subunit-like [K10686; EC 6.2.1.64]
* 107672020: NEDD8-activating enzyme E1 catalytic subunit-like isoform X1 [K10686; EC 6.2.1.64]
* 107696817: NEDD8-activating enzyme E1 catalytic subunit isoform X1 [K10686; EC 6.2.1.64]
* ube2f (107674019): NEDD8-conjugating enzyme UBE2F [K10687; EC 2.3.2.34]
* 107657829: probable ubiquitin-conjugating enzyme E2 W-B isoform X1 [K10688; EC 2.3.2.23, 2.3.2.25]
* 107664038: ubiquitin-conjugating enzyme E2 W-like [K10688; EC 2.3.2.23, 2.3.2.25]
* 107686032: ubiquitin-conjugating enzyme E2 W-like [K10688; EC 2.3.2.23, 2.3.2.25]
* 107691409: probable ubiquitin-conjugating enzyme E2 W-B isoform X1 [K10688; EC 2.3.2.23, 2.3.2.25]
* 107656020: ubiquitin-like modifier-activating enzyme 6 isoform X1 [K10699; EC 6.2.1.45]
* 107702375: ubiquitin-like modifier-activating enzyme 6 [K10699; EC 6.2.1.45]
* 107693524: anaphase-promoting complex subunit 13-like [K12456]
* 107703514: anaphase-promoting complex subunit 13 [K12456]
* 107662689: E3 ubiquitin-protein ligase NEDD4-like [K13305; EC 2.3.2.26]
* 107665211: E3 ubiquitin-protein ligase NEDD4-like [K13305; EC 2.3.2.26]
* 107681145: baculoviral IAP repeat-containing protein 2-like isoform X1 [K16060]
* 107703529: baculoviral IAP repeat-containing protein 2-like isoform X1 [K16060]
* 107696998: LOW QUALITY PROTEIN: baculoviral IAP repeat-containing protein 7-like [K16061]
* 107655204: E3 SUMO-protein ligase PIAS4-like isoform X1 [K16065; EC 2.3.2.27]
* pias4b (107671795): E3 SUMO-protein ligase PIAS4-like [K16065; EC 2.3.2.27]
* 107676972: E3 SUMO-protein ligase PIAS4-like [K16065; EC 2.3.2.27]
* 107655879: ubiquitin-conjugating enzyme E2 E1 [K20217; EC 2.3.2.23]
* ube2e2 (107671467): ubiquitin-conjugating enzyme E2 E1 [K20217; EC 2.3.2.23]
* 107676084: ubiquitin-conjugating enzyme E2 E3 [K20217; EC 2.3.2.23]
* 107688202: ubiquitin-conjugating enzyme E2 E2 [K20217; EC 2.3.2.23]
* 107699015: ubiquitin-conjugating enzyme E2 E3 [K20217; EC 2.3.2.23]
* 107700658: LOW QUALITY PROTEIN: ubiquitin-conjugating enzyme E2 E2-like [K20217; EC 2.3.2.23]
* 107700659: ubiquitin-conjugating enzyme E2 E1-like [K20217; EC 2.3.2.23]
* 107693962: E3 ubiquitin-protein ligase CBL-B-like [K22517; EC 2.3.2.27]
* 107699267: E3 ubiquitin-protein ligase CBL-B-like [K22517; EC 2.3.2.27]
* 107657700: E3 ubiquitin-protein ligase CBL-like [K22518; EC 2.3.2.27]
* 107699489: E3 ubiquitin-protein ligase CBL-like [K22518; EC 2.3.2.27]
* anapc15 (107679448): anaphase-promoting complex subunit 15 [K25228]
* 107701603: anaphase-promoting complex subunit 15-like [K25228]
* anapc16 (107659672): anaphase-promoting complex subunit 16 [K25229]

Name of this pathway: Ubiquitin mediated proteolysis - Sinocyclocheilus anshuiensis
KEGG pathway sanh04120
Class: Genetic Information Processing > Folding, sorting and degradation
